Organism: Oceanobacillus halophilus. Proteins placed by automatic annotation (unreviewed entries).

Sub-pathway: L-serine from 3-phospho-D-glycerate
Step 1 of 3: phosphoglycerate dehydrogenase (EC 1.1.1.95); 2-oxoglutarate reductase (EC 1.1.1.399). Genes: D8M06_05150 (A0A495A8H4), D8M06_05255 (A0A495A8K2)
  (2R)-3-phosphoglycerate + NAD(+) = 3-phosphooxypyruvate + NADH + H(+) [RHEA:12641]
  (R)-2-hydroxyglutarate + NAD(+) = 2-oxoglutarate + NADH + H(+) [RHEA:49612]
Step 2 of 3: phosphoserine transaminase (EC 2.6.1.52). Genes: serC (D8M06_05155, A0A495AB25)
  O-phospho-L-serine + 2-oxoglutarate = 3-phosphooxypyruvate + L-glutamate [RHEA:14329]
  4-(phosphooxy)-L-threonine + 2-oxoglutarate = (R)-3-hydroxy-2-oxo-4-phosphooxybutanoate + L-glutamate [RHEA:16573]

Pathway: L-serine biosynthesis (amino-acid biosynthesis) in Oceanobacillus halophilus.
